A KEGG organism pathway
Organism: Halodesulfurarchaeum formicicum HTSR1 (Prokaryotes > Archaea > Methanobacteriota > Halodesulfurarchaeum)
Projected from a reference pathway through KEGG orthologs, so not all of it need apply to this organism.

[Reactions]
L-Selenocysteine => L-Alanine + Hydrogen selenide. L-Selenocysteine + Reduced acceptor <=> Hydrogen selenide + L-Alanine + Acceptor (R03599, EC 4.4.1.16). Catalysed by cysteine desulfurase / selenocysteine lyase: sufS (HTSR_2026), HTSR_1091.
Selenohomocysteine => L-Selenomethionine. Selenohomocysteine + 5-Methyltetrahydropteroyltri-L-glutamate <=> L-Selenomethionine + Tetrahydropteroyltri-L-glutamate (R09365, EC 2.1.1.13, 2.1.1.14). Catalysed by 5-methyltetrahydrofolate--homocysteine methyltransferase: metH (HTSR_1710); 5-methyltetrahydropteroyltriglutamate--homocysteine methyltransferase: HTSR_1803.
L-Selenomethionine => Selenomethionyl-tRNA(Met). ATP + L-Selenomethionine + tRNA(Met) <=> AMP + Diphosphate + Selenomethionyl-tRNA(Met) (R04773, EC 6.1.1.10). Catalysed by methionyl-tRNA synthetase: metG (HTSR_1428).
Selenite => Hydrogen selenide. Hydrogen selenide + 3 NADP+ + 3 H2O <=> Selenite + 3 NADPH + 5 H+ (R03596, EC 1.8.1.9). Catalysed by thioredoxin reductase (NADPH): HTSR_0811.
Methylselenic acid => Methaneselenol. 2 NADPH + 2 H+ + Methylselenic acid <=> 2 NADP+ + 2 H2O + Methaneselenol (R09372, EC 1.8.1.9). Catalysed by thioredoxin reductase (NADPH): HTSR_0811.

Name of this pathway: Selenocompound metabolism - Halodesulfurarchaeum formicicum HTSR1
KEGG pathway halh00450
Class: Metabolism > Metabolism of other amino acids
